# Glycosphingolipid biosynthesis - lacto and neolacto series - Muscardinus avellanarius (hazel dormouse)
KEGG pathway mave00601
Organism: Muscardinus avellanarius (hazel dormouse)
Projected from a reference pathway through KEGG orthologs, so not all of it need apply to this organism.
Only part of this genome's gene assignments is listed here.
Class: Metabolism > Glycan biosynthesis and metabolism

[Reactions]
* Lc3Cer => Lc4Cer. UDP-D-galactose + Lc3Cer <=> UDP + Lc4Cer (R06006, EC 2.4.1.86). Catalysed by beta-1,3-galactosyltransferase 2: B3GALT2 (308265450).
* Lc3Cer => Paragloboside. UDP-D-galactose + Lc3Cer <=> UDP + Paragloboside (R05977, EC 2.4.1.-). Catalysed by beta-1,4-galactosyltransferase 1: B4GALT1 (308272533); beta-1,4-galactosyltransferase 2: B4GALT2 (308260803); beta-1,4-galactosyltransferase 3: B4GALT3 (308261303).
* Lc4Cer => 3'-isoLM1. CMP-N-acetylneuraminate + Lc4Cer <=> CMP + 3'-isoLM1 (R06153, EC 2.4.3.6). Catalysed by N-acetyllactosaminide alpha-2,3-sialyltransferase (sialyltransferase 6): ST3GAL3 (308261364).
* Lc4Cer => IV2Fuc-Lc4Cer. GDP-L-fucose + Lc4Cer <=> GDP + IV2Fuc-Lc4Cer (R06156, EC 2.4.1.69). Catalysed by galactoside 2-L-fucosyltransferase 1/2: FUT1 (308268543).
* (Gal)3 (Glc)1 (GlcNAc)1 (Cer)1 => Type IB glycolipid. GDP-L-fucose + G00038 <=> GDP + Type IB glycolipid (R06170, EC 2.4.1.69). Catalysed by galactoside 2-L-fucosyltransferase 1/2: FUT1.
* Paragloboside => nLc5Cer. UDP-N-acetyl-D-glucosamine + Paragloboside <=> UDP + nLc5Cer (R05975, EC 2.4.1.149). Catalysed by N-acetyllactosaminide beta-1,3-N-acetylglucosaminyltransferase: B3GNT2 (308273751).
* nLc5Cer => nLc6Cer. UDP-D-galactose + nLc5Cer <=> UDP + nLc6Cer (R06033, EC 2.4.1.-). Catalysed by beta-1,4-galactosyltransferase 1: B4GALT1; beta-1,4-galactosyltransferase 3: B4GALT3.
* nLc6Cer => nLc7Cer. UDP-N-acetyl-D-glucosamine + nLc6Cer <=> UDP + nLc7Cer (R05974, EC 2.4.1.149). Catalysed by N-acetyllactosaminide beta-1,3-N-acetylglucosaminyltransferase: B3GNT2.
* nLc6Cer => VI2Fuc-nLc6. GDP-L-fucose + nLc6Cer <=> GDP + VI2Fuc-nLc6 (R06035, EC 2.4.1.69). Catalysed by galactoside 2-L-fucosyltransferase 1/2: FUT1.
* VI2Fuc-nLc6 => (Gal)3 (Glc)1 (GlcNAc)2 (LFuc)2 (Cer)1. GDP-L-fucose + VI2Fuc-nLc6 <=> GDP + G00081 (R06076, EC 2.4.1.152). Catalysed by 4-galactosyl-N-acetylglucosaminide 3-alpha-L-fucosyltransferase: FUT9 (308266170).
* (Gal)3 (Glc)1 (GlcNAc)2 (LFuc)2 (Cer)1 => Trifucosyl Lewis y. GDP-L-fucose + G00081 <=> GDP + Trifucosyl Lewis y (R06227, EC 2.4.1.152). Catalysed by 4-galactosyl-N-acetylglucosaminide 3-alpha-L-fucosyltransferase: FUT9.
* nLc6Cer => V3Fuc-nLc6Cer. GDP-L-fucose + nLc6Cer <=> GDP + V3Fuc-nLc6Cer (R06038, EC 2.4.1.152). Catalysed by 4-galactosyl-N-acetylglucosaminide 3-alpha-L-fucosyltransferase: FUT9.
* V3Fuc-nLc6Cer => V3Fuc,III3Fuc-nLc6Cer. GDP-L-fucose + V3Fuc-nLc6Cer <=> GDP + V3Fuc,III3Fuc-nLc6Cer (R06221, EC 2.4.1.152). Catalysed by 4-galactosyl-N-acetylglucosaminide 3-alpha-L-fucosyltransferase: FUT9.
* nLc6Cer => III3Fuc-nLc6Cer. GDP-L-fucose + nLc6Cer <=> GDP + III3Fuc-nLc6Cer (R06230, EC 2.4.1.152). Catalysed by 4-galactosyl-N-acetylglucosaminide 3-alpha-L-fucosyltransferase: FUT9.
* IV3Gala-nLc4-Cer => Type II B antigen. GDP-L-fucose + IV3Gala-nLc4-Cer <=> GDP + Type II B antigen (R06027, EC 2.4.1.-). Catalysed by galactoside 2-L-fucosyltransferase 1/2: FUT1.
* Paragloboside => IV2Fuc-nLc4Cer. GDP-L-fucose + Paragloboside <=> GDP + IV2Fuc-nLc4Cer (R06024, EC 2.4.1.69). Catalysed by galactoside 2-L-fucosyltransferase 1/2: FUT1.
* IV2Fuc-nLc4Cer => III3,IV2Fuc-nLc4Cer. GDP-L-fucose + IV2Fuc-nLc4Cer <=> GDP + III3,IV2Fuc-nLc4Cer (R06095, EC 2.4.1.152). Catalysed by 4-galactosyl-N-acetylglucosaminide 3-alpha-L-fucosyltransferase: FUT9.
* Paragloboside => III3Fuc-nLc4Cer. GDP-L-fucose + Paragloboside <=> GDP + III3Fuc-nLc4Cer (R06025, EC 2.4.1.152). Catalysed by 4-galactosyl-N-acetylglucosaminide 3-alpha-L-fucosyltransferase: FUT9.
* Sialyl-3-paragloboside => IV4GalNAcb-SPG ganglioside. Sialyl-3-paragloboside + UDP-N-acetyl-D-galactosamine <=> IV4GalNAcb-SPG ganglioside + UDP (R13169, EC 2.4.1.165). Catalysed by beta-1,4-N-acetylgalactosaminyltransferase 2: B4GALNT2 (308274998).
* Gal-TypeIIA glycolipid => Type IIIH glycolipid. GDP-L-fucose + Gal-TypeIIA glycolipid <=> GDP + Type IIIH glycolipid (R06031, EC 2.4.1.69). Catalysed by galactoside 2-L-fucosyltransferase 1/2: FUT1.
* nLc8Cer => (Gal)4 (Glc)1 (GlcNAc)3 (LFuc)1 (Cer)1. GDP-L-fucose + nLc8Cer <=> GDP + G00084 (R06039, EC 2.4.1.152). Catalysed by 4-galactosyl-N-acetylglucosaminide 3-alpha-L-fucosyltransferase: FUT9.
* (Gal)4 (Glc)1 (GlcNAc)3 (LFuc)1 (Cer)1 => (Gal)4 (Glc)1 (GlcNAc)3 (LFuc)2 (Cer)1. GDP-L-fucose + G00084 <=> GDP + G00085 (R06222, EC 2.4.1.152). Catalysed by 4-galactosyl-N-acetylglucosaminide 3-alpha-L-fucosyltransferase: FUT9.
* (Gal)4 (Glc)1 (GlcNAc)3 (LFuc)2 (Cer)1 => (Gal)4 (Glc)1 (GlcNAc)3 (LFuc)3 (Cer)1. GDP-L-fucose + G00085 <=> GDP + G00086 (R06224, EC 2.4.1.152). Catalysed by 4-galactosyl-N-acetylglucosaminide 3-alpha-L-fucosyltransferase: FUT9.
* (Gal)4 (GalNAc)1 (Glc)1 (GlcNAc)2 (LFuc)1 (Cer)1 => (Gal)4 (GalNAc)1 (Glc)1 (GlcNAc)2 (LFuc)2 (Cer)1. GDP-L-fucose + G00073 <=> GDP + G00074 (R06041, EC 2.4.1.69). Catalysed by galactoside 2-L-fucosyltransferase 1/2: FUT1.
* GDP-L-fucose + iso-nLc8Cer <=> GDP + Monofucosyllactoisooctaosylceramide (R06085, EC 2.4.1.69). Catalysed by galactoside 2-L-fucosyltransferase 1/2: FUT1.
* GDP-L-fucose + Monofucosyllactoisooctaosylceramide <=> GDP + G00079 (R06086, EC 2.4.1.69). Catalysed by galactoside 2-L-fucosyltransferase 1/2: FUT1.
* GDP-L-fucose + iso-nLc8Cer <=> GDP + Monofucosyllactoisooctaosylceramide (R06089, EC 2.4.1.69). Catalysed by galactoside 2-L-fucosyltransferase 1/2: FUT1.
* GDP-L-fucose + Monofucosyllactoisooctaosylceramide <=> GDP + G00079 (R06090, EC 2.4.1.69). Catalysed by galactoside 2-L-fucosyltransferase 1/2: FUT1.
